Biotin biosynthesis in Bacillus cereus ATCC 14579

Class: Cofactor biosynthesis. Proteins placed by automatic annotation (unreviewed entries).

Sub-pathway: 7,8-diaminononanoate from 8-amino-7-oxononanoate (SAM route)
Step 1 of 1: adenosylmethionine--8-amino-7-oxononanoate transaminase (EC 2.6.1.62). Genes: bioA (BC_4119, Q818W8)
  (8S)-8-amino-7-oxononanoate + S-adenosyl-L-methionine = S-adenosyl-4-methylsulfanyl-2-oxobutanoate + (7R,8S)-7,8-diammoniononanoate [RHEA:16861]
